Galactose metabolism in Microbacterium aerolatum

Class: Carbohydrate metabolism. Proteins placed by automatic annotation (unreviewed entries).

Member: galactokinase (EC 2.7.1.6). Genes: galK (MAE01_19000, A0A511AEZ1)
  alpha-D-galactose + ATP = alpha-D-galactose 1-phosphate + ADP + H(+) [RHEA:13553]
Member: UDP-glucose--hexose-1-phosphate uridylyltransferase (EC 2.7.7.12). Genes: galT (MAE01_18990, A0A511AHA5)
  alpha-D-galactose 1-phosphate + UDP-alpha-D-glucose = alpha-D-glucose 1-phosphate + UDP-alpha-D-galactose [RHEA:13989]
Member: UDP-glucose 4-epimerase (EC 5.1.3.2). Genes: MAE01_19010 (A0A511AEZ0)
  UDP-alpha-D-glucose = UDP-alpha-D-galactose [RHEA:22168]
